Cholesterol biosynthesis in Pan paniscus

Class: Steroid biosynthesis. Proteins placed by automatic annotation (unreviewed entries).

Member: Delta(14)-sterol reductase (EC 1.3.1.70). Genes: ENSPPAG00000030405.1 (A0A2R9AB60)
  4,4-dimethyl-5alpha-cholesta-8,24-dien-3beta-ol + NADP(+) = 4,4-dimethyl-5alpha-cholesta-8,14,24-trien-3beta-ol + NADPH + H(+) [RHEA:18561]
  5alpha-cholest-8,14-dien-3beta-ol + NADPH + H(+) = 5alpha-cholest-8-en-3beta-ol + NADP(+) [RHEA:46456]
  4,4-dimethyl-8,14-cholestadien-3beta-ol + NADPH + H(+) = 4,4-dimethyl-5alpha-cholest-8-en-3beta-ol + NADP(+) [RHEA:46812]
Member: Delta(14)-sterol reductase (EC 1.3.1.70). Genes: ENSPPAG00000029928.1 (A0A2R9A887)
  4,4-dimethyl-5alpha-cholesta-8,24-dien-3beta-ol + NADP(+) = 4,4-dimethyl-5alpha-cholesta-8,14,24-trien-3beta-ol + NADPH + H(+) [RHEA:18561]
  4,4-dimethyl-8,14-cholestadien-3beta-ol + NADPH + H(+) = 4,4-dimethyl-5alpha-cholest-8-en-3beta-ol + NADP(+) [RHEA:46812]
  5alpha-cholest-8,14-dien-3beta-ol + NADPH + H(+) = 5alpha-cholest-8-en-3beta-ol + NADP(+) [RHEA:46456]
Member: diphosphomevalonate decarboxylase (EC 4.1.1.33). Genes: ENSPPAG00000025490.1 (A0A2R8ZP16)
  (R)-5-diphosphomevalonate + ATP = isopentenyl diphosphate + ADP + CO2 + phosphate [RHEA:23732]
Member: 7-dehydrocholesterol reductase (EC 1.3.1.21); cholesterol-5,6-oxide hydrolase (EC 3.3.2.11). Genes: ENSPPAG00000038909.1 (A0A2R9BUA6)
  cholesterol + NADP(+) = 7-dehydrocholesterol + NADPH + H(+) [RHEA:23984]
  7-dehydrodesmosterol + NADPH + H(+) = desmosterol + NADP(+) [RHEA:46740]
  5,6beta-epoxy-5beta-cholestan-3beta-ol + H2O = 5alpha-cholestane-3beta,5,6beta-triol [RHEA:15113]
  5,6alpha-epoxy-5alpha-cholestan-3beta-ol + H2O = 5alpha-cholestane-3beta,5,6beta-triol [RHEA:11964]
Member: Delta(14)-sterol reductase (EC 1.3.1.70). Genes: ENSPPAG00000030405.1 (A0A2R9AGR6)
  4,4-dimethyl-8,14-cholestadien-3beta-ol + NADPH + H(+) = 4,4-dimethyl-5alpha-cholest-8-en-3beta-ol + NADP(+) [RHEA:46812]
  4,4-dimethyl-5alpha-cholesta-8,24-dien-3beta-ol + NADP(+) = 4,4-dimethyl-5alpha-cholesta-8,14,24-trien-3beta-ol + NADPH + H(+) [RHEA:18561]
  5alpha-cholest-8,14-dien-3beta-ol + NADPH + H(+) = 5alpha-cholest-8-en-3beta-ol + NADP(+) [RHEA:46456]
